Organism: Miscanthus sinensis
Source: MapMan bin assignment (PLAZA 5.0)

Genes assigned to this bin (1):
- Misin08G055200

MapMan bin: Photosynthesis > photophosphorylation > chlororespiration > NADH dehydrogenase-like (NDH) complex > assembly and maintenance > ndhA-specific mRNA splicing factor
Identifier: 1.1.8.1.6.1
Parent bin: Photosynthesis > photophosphorylation > chlororespiration > NADH dehydrogenase-like (NDH) complex > assembly and maintenance
